MapMan bin: Lipid metabolism > fatty acid biosynthesis > citrate shuttle > MPC pyruvate carrier complex
Species: Medicago truncatula
Database: MapMan bin assignment (PLAZA 5.0)
Identifier: 5.1.1.5
Parent bin: Lipid metabolism > fatty acid biosynthesis > citrate shuttle
Child terms with annotated genes: Lipid metabolism > fatty acid biosynthesis > citrate shuttle > MPC pyruvate carrier complex > component MPC1 (1); Lipid metabolism > fatty acid biosynthesis > citrate shuttle > MPC pyruvate carrier complex > component MPC2 (2)

Lipid metabolism > fatty acid biosynthesis > citrate shuttle > MPC pyruvate carrier complex > component MPC1 (1):
- Medtr1g112340

Lipid metabolism > fatty acid biosynthesis > citrate shuttle > MPC pyruvate carrier complex > component MPC2 (2):
- Medtr2g025470
- Medtr2g025480
